Organism: Methylophaga muralis. Proteins placed by automatic annotation (unreviewed entries).

Member: UDP-N-acetylmuramate dehydrogenase (EC 1.3.1.98). Genes: murB (A9E74_01250, A0A1E3GSI4)
  UDP-N-acetyl-alpha-D-muramate + NADP(+) = UDP-N-acetyl-3-O-(1-carboxyvinyl)-alpha-D-glucosamine + NADPH + H(+) [RHEA:12248]
Member: UDP-N-acetylmuramoyl-L-alanine--D-glutamate ligase (EC 6.3.2.9). Genes: murD (A9E74_01246, A0A1E3GTW8)
  UDP-N-acetyl-alpha-D-muramoyl-L-alanine + D-glutamate + ATP = UDP-N-acetyl-alpha-D-muramoyl-L-alanyl-D-glutamate + ADP + phosphate + H(+) [RHEA:16429]
Member: UDP-N-acetylglucosamine 1-carboxyvinyltransferase (EC 2.5.1.7). Genes: murA (A9E74_01818, A0A1E3GQY3)
  phosphoenolpyruvate + UDP-N-acetyl-alpha-D-glucosamine = UDP-N-acetyl-3-O-(1-carboxyvinyl)-alpha-D-glucosamine + phosphate [RHEA:18681]
Member: UDP-N-acetylmuramate--L-alanine ligase (EC 6.3.2.8). Genes: murC (A9E74_01249, A0A1E3GSI3)
  UDP-N-acetyl-alpha-D-muramate + L-alanine + ATP = UDP-N-acetyl-alpha-D-muramoyl-L-alanine + ADP + phosphate + H(+) [RHEA:23372]
Member: UDP-N-acetylmuramoyl-L-alanyl-D-glutamate--2,6-diaminopimelate ligase (EC 6.3.2.13). Genes: murE (A9E74_01242, A0A1E3GSG0)
  UDP-N-acetyl-alpha-D-muramoyl-L-alanyl-D-glutamate + meso-2,6-diaminopimelate + ATP = UDP-N-acetyl-alpha-D-muramoyl-L-alanyl-gamma-D-glutamyl-meso-2,6-diaminopimelate + ADP + phosphate + H(+) [RHEA:23676]
Member: peptidoglycan glycosyltransferase (EC 2.4.99.28). Genes: pbpG (A9E74_02420, A0A1E3GP29), ftsW (A9E74_01247, A0A1E3GSK2), mrdB (A9E74_01049, A0A1E3GTC4), mrcB (A9E74_00909, A0A1E3GTW4), mrcA (A9E74_00071, A0A1E3GVK3)
  [GlcNAc-(1->4)-Mur2Ac(oyl-L-Ala-gamma-D-Glu-L-Lys-D-Ala-D-Ala)](n)-di-trans,octa-cis-undecaprenyl diphosphate + beta-D-GlcNAc-(1->4)-Mur2Ac(oyl-L-Ala-gamma-D-Glu-L-Lys-D-Ala-D-Ala)-di-trans,octa-cis-undecaprenyl diphosphate = [GlcNAc-(1->4)-Mur2Ac(oyl-L-Ala-gamma-D-Glu-L-Lys-D-Ala-D-Ala)](n+1)-di-trans,octa-cis-undecaprenyl diphosphate + di-trans,octa-cis-undecaprenyl diphosphate + H(+) [RHEA:23708]
Member: UDP-N-acetylmuramoyl-tripeptide--D-alanyl-D-alanine ligase (EC 6.3.2.10). Genes: murF_2 (A9E74_01244, A0A1E3GSL5)
  D-alanyl-D-alanine + UDP-N-acetyl-alpha-D-muramoyl-L-alanyl-gamma-D-glutamyl-meso-2,6-diaminopimelate + ATP = UDP-N-acetyl-alpha-D-muramoyl-L-alanyl-gamma-D-glutamyl-meso-2,6-diaminopimeloyl-D-alanyl-D-alanine + ADP + phosphate + H(+) [RHEA:28374]
Member: phospho-N-acetylmuramoyl-pentapeptide-transferase (EC 2.7.8.13). Genes: mraY (A9E74_01245, A0A1E3GSU0)
  UDP-N-acetyl-alpha-D-muramoyl-L-alanyl-gamma-D-glutamyl-meso-2,6-diaminopimeloyl-D-alanyl-D-alanine + di-trans,octa-cis-undecaprenyl phosphate = di-trans,octa-cis-undecaprenyl diphospho-N-acetyl-alpha-D-muramoyl-L-alanyl-D-glutamyl-meso-2,6-diaminopimeloyl-D-alanyl-D-alanine + UMP [RHEA:28386]
Member: undecaprenyldiphospho-muramoylpentapeptide beta-N-acetylglucosaminyltransferase (EC 2.4.1.227). Genes: murG (A9E74_01248, A0A1E3GSG7)
  di-trans,octa-cis-undecaprenyl diphospho-N-acetyl-alpha-D-muramoyl-L-alanyl-D-glutamyl-meso-2,6-diaminopimeloyl-D-alanyl-D-alanine + UDP-N-acetyl-alpha-D-glucosamine = di-trans,octa-cis-undecaprenyl diphospho-[N-acetyl-alpha-D-glucosaminyl-(1->4)]-N-acetyl-alpha-D-muramoyl-L-alanyl-D-glutamyl-meso-2,6-diaminopimeloyl-D-alanyl-D-alanine + UDP + H(+) [RHEA:31227]
Other members. Genes: A9E74_01931 (A0A1E3GQR7), ycfS (A9E74_01787, A0A1E3GR69), dacC (A9E74_01046, A0A1E3GTD3), spoVD (A9E74_01050, A0A1E3GTE8), ftsI (A9E74_01241, A0A1E3GUF9), A9E74_00709 (A0A1E3GW86), murJ (A9E74_00299, A0A1E3GXM9)

Pathway: peptidoglycan biosynthesis (cell wall biogenesis) in Methylophaga muralis.
